Organism: Burkholderia pseudomallei K96243. Proteins placed by automatic annotation (unreviewed entries).

Other members. Genes: shc (BPSS2339, Q63HT1)

Pathway: hopanoid biosynthesis (secondary metabolite biosynthesis) in Burkholderia pseudomallei K96243.
